D-ribose degradation in Saccharolobus solfataricus P2

Class: Carbohydrate metabolism. Proteins placed by automatic annotation (unreviewed entries).

Sub-pathway: D-ribose 5-phosphate from beta-D-ribopyranose
Step 2 of 2: ribokinase (EC 2.7.1.15). Genes: rbsK-1 (SSO0004, Q981E2)
  D-ribose + ATP = D-ribose 5-phosphate + ADP + H(+) [RHEA:13697]
